N-acetylmuramate degradation in Sediminicola luteus

Class: Amino-sugar metabolism. Proteins placed by automatic annotation (unreviewed entries).

Member: N-acetylmuramic acid 6-phosphate etherase (EC 4.2.1.126). Genes: murQ (B7P33_06515, A0A2A4GA15)
  N-acetyl-D-muramate 6-phosphate + H2O = N-acetyl-D-glucosamine 6-phosphate + (R)-lactate [RHEA:26410]
